Organism: Arabidopsis thaliana
Source: MapMan bin assignment (MapMan store resource 532)

Genes assigned to this bin (1):
- AT1G04650 (holliday junction resolvase)

MapMan bin: Cell division > meiotic recombination > meiotic crossover > FIGL1-FLIP meiotic crossover regulator complex > component FLIP
Identifier: 13.3.5.5.2
Parent bin: Cell division > meiotic recombination > meiotic crossover > FIGL1-FLIP meiotic crossover regulator complex
